Organism: Anopheles culicifacies. Proteins placed by automatic annotation (unreviewed entries).

Sub-pathway: L-arginine from L-ornithine and carbamoyl phosphate
Step 2 of 3: argininosuccinate synthase (EC 6.3.4.5). Genes: ACUA012724 (A0A182M9E8)
  L-citrulline + L-aspartate + ATP = 2-(N(omega)-L-arginino)succinate + AMP + diphosphate + H(+) [RHEA:10932]

Pathway: L-arginine biosynthesis (amino-acid biosynthesis) in Anopheles culicifacies.
